Organism: Micromonospora violae. Proteins placed by automatic annotation (unreviewed entries).

Other members. Genes: pafA (EV382_1576, A0A4Q7UG26)

Pathway: protein pupylation (protein modification) in Micromonospora violae.
